Glycerolipid metabolism - Qipengyuania psychrotolerans
KEGG pathway qps00561
Organism: Qipengyuania psychrotolerans (Prokaryotes > Bacteria > Alphaproteobacteria > Qipengyuania)
The steps and any description are KEGG's general ones. This genome's genes are matched to them by orthology.
Class: Metabolism > Lipid metabolism

## Reactions
1-Acyl-sn-glycerol 3-phosphate => Phosphatidate. Phosphatidate + CoA <=> 1-Acyl-sn-glycerol 3-phosphate + Acyl-CoA (R02241, EC 2.3.1.51). Catalysed by 1-acyl-sn-glycerol-3-phosphate acyltransferase: K3166_11995.
1,2-Diacyl-sn-glycerol => Triacylglycerol. Triacylglycerol + CoA <=> 1,2-Diacyl-sn-glycerol + Acyl-CoA (R02251, EC 2.3.1.20). Catalysed by wax synthase / diacylglycerol O-acyltransferase: K3166_03490.
Glycerol => sn-Glycerol 3-phosphate. ATP + Glycerol <=> ADP + sn-Glycerol 3-phosphate (R00847, EC 2.7.1.30). Catalysed by glycerol kinase: K3166_02125.
Acyl phosphate + sn-Glycerol 3-phosphate => 1-Acyl-sn-glycerol 3-phosphate. Acyl phosphate + sn-Glycerol 3-phosphate <=> 1-Acyl-sn-glycerol 3-phosphate + Orthophosphate (R12241, EC 2.3.1.275). Catalysed by acyl phosphate:glycerol-3-phosphate acyltransferase: plsY (K3166_04230).
Digalactosyl-diacylglycerol => 1,2-Diacyl-3-beta-D-galactosyl-sn-glycerol. Digalactosyl-diacylglycerol + H2O <=> 1,2-Diacyl-3-beta-D-galactosyl-sn-glycerol + D-Galactose (R04470, EC 3.2.1.22). Catalysed by alpha-galactosidase: K3166_01665.
D-Glyceraldehyde <=> D-Glycerate. D-Glyceraldehyde + NAD+ + H2O <=> D-Glycerate + NADH + H+ (R01752, EC 1.2.1.3). Catalysed by aldehyde dehydrogenase (NAD+): K3166_10905.
Acyl-[acyl-carrier protein] => Acyl phosphate. Acyl-[acyl-carrier protein] + Orthophosphate <=> Acyl phosphate + Acyl-carrier protein (R12240, EC 2.3.1.274). Catalysed by phosphate acyltransferase: plsX (K3166_03930).
